A KEGG organism pathway
Organism: Paramisgurnus dabryanus (large-scale loach) (Eukaryotes > Animals > Fishes > Cypriniformes)
The steps and any description are KEGG's general ones. This genome's genes are matched to them by orthology.

## Reactions
  Malonyl-[acp] methyl ester => 3-Ketoglutaryl-[acp] methyl ester. Malonyl-[acp] methyl ester + Malonyl-[acyl-carrier protein] <=> 3-Ketoglutaryl-[acp] methyl ester + CO2 + Acyl-carrier protein (R10115, EC 2.3.1.179). Catalysed by 3-oxoacyl-[acyl-carrier-protein] synthase II: oxsm (135774247).
  Glutaryl-[acp] methyl ester => 3-Ketopimeloyl-[acp] methyl ester. Glutaryl-[acp] methyl ester + Malonyl-[acyl-carrier protein] <=> 3-Ketopimeloyl-[acp] methyl ester + CO2 + Acyl-carrier protein (R10119, EC 2.3.1.179). Catalysed by 3-oxoacyl-[acyl-carrier-protein] synthase II: oxsm.
  Biotin => Biotinyl-5'-AMP. ATP + Biotin <=> Diphosphate + Biotinyl-5'-AMP (R01074, EC 6.3.4.10, 6.3.4.11, 6.3.4.15, 6.3.4.9). Catalysed by biotin---protein ligase: hlcs (135746321).
  Biotinyl-5'-AMP => Holo-[carboxylase]. Biotinyl-5'-AMP + Apo-[carboxylase] <=> AMP + Holo-[carboxylase] (R05145, EC 6.3.4.10, 6.3.4.11, 6.3.4.15, 6.3.4.9). Catalysed by biotin---protein ligase: hlcs.
  Biocytin => L-Lysine + Biotin. Biocytin + H2O <=> Biotin + L-Lysine (R01077, EC 3.5.1.12). Catalysed by biotinidase: btd (135775007).

This pathway is Biotin metabolism - Paramisgurnus dabryanus (large-scale loach).
KEGG pathway pdab00780
Class: Metabolism > Metabolism of cofactors and vitamins
